One subsystem of 76258.3 (emmamglass/ProbioticsAndWomensHealth), a genome-scale metabolic model of Vibrio rumoiensis: 20 reactions and 23 genes.
The model file names no subsystems; reactions are grouped by the subsystem or pathway that their identifiers have in BiGG, VMH, KEGG or MetaCyc, so a group may be only a fragment of its pathway.
Identifiers like vfl:AL536_08735 are KEGG genes, often of other species, which seem to stand in for this genome's matching genes.

1. chitobiose N-acetylglucosaminohydrolase, EC 3.2.1.52
   Chitobiose + H2O <=> 2 N-Acetyl-beta-D-glucosamine  (cytosol)
   Genes: vfl:AL536_08735 or srq:SR187_6835 or abra:BN85314460 or vfi:VF_2146

2. Protein-N(pai)-phosphohistidine:sugar N(pai)-phosphotransferase, EC 2.7.1.69
   N-Acetyl-beta-D-glucosamine + Protein N-pros-phosphohistidine <=> N-Acetyl-D-glucosamine 6-phosphate + Protein histidine  (cytosol)
   Genes: vcc:FAZ90_04285

3. N-Acetylmuramate 6-Phosphate Hydro-Lyase (N-Acetyl-D-Glucosamine 6-Phosphate Forming), EC 4.2.1.126
   2-acetamido-3-O-[(1R)-1-carboxylatoethyl]-2-deoxy-6-O-phosphonato-beta-D-glucopyranose + H2O <=> D-Lactate + N-Acetyl-D-glucosamine 6-phosphate  (cytosol)
   Genes: vpb:VPBB_A1591

4. N-Acetyl-D-glucosamine-6-phosphate amidohydrolase, EC 3.5.1.25
   H2O + N-Acetyl-D-glucosamine 6-phosphate <=> Acetate + D-Glucosamine phosphate  (cytosol)
   Genes: pjd:Pjdr2_4466 or vni:VIBNI_A2744 or vow:A9237_04150

5. Phosphoglucosamine Mutase, EC 5.4.2.10
   D-Glucosamine phosphate <=> D-Glucosamine1-phosphate  (cytosol)
   Genes: vfl:AL536_08470

6. Glucosamine-1-Phosphate N-Acetyltransferase, EC 2.3.1.157
   Acetyl-CoA + D-Glucosamine1-phosphate => CoA + H+ + N-Acetyl-D-glucosamine1-phosphate  (cytosol)
   Genes: awd:AWOD_I_2627

7. Udp-N-Acetylglucosamine Diphosphorylase, EC 2.7.7.23
   N-Acetyl-D-glucosamine1-phosphate + UTP <=> PPi + UDP-N-acetylglucosamine  (cytosol)
   Genes: awd:AWOD_I_2627

8. Phosphoenolpyruvate:Udp-N-Acetyl-D-Glucosamine 1-Carboxyvinyl-Transferase, EC 2.5.1.7
   UDP-N-acetylglucosamine + Phosphoenolpyruvate => UDP-N-acetylglucosamine enolpyruvate + Phosphate  (cytosol)
   Genes: vni:VIBNI_A2964

9. UDP-N-acetylmuramate:NADP+ oxidoreductase, EC 1.1.1.158, 1.3.1.98
   NADP + UDP-MurNAc <=> UDP-N-acetylglucosamine enolpyruvate + NADPH + H+  (cytosol)
   Genes: vsh:BSZ05_05560

10. UDP-N-acetylmuramate:NADP+ oxidoreductase, EC 1.1.1.158, 1.3.1.98
   UDP-MurNAc + NAD <=> NADH + H+ + UDP-N-acetylglucosamine enolpyruvate  (cytosol)
   Genes: vsh:BSZ05_05560

11. Atp:D-Glucosamine 6-Phosphotransferase, EC 2.7.1.1, 2.7.1.8
   GLUM + ATP <=> ADP + H+ + D-Glucosamine phosphate  (cytosol)
   Genes: vtu:IX91_02455

12. D-Glucosamine-6-Phosphate Aminohydrolase (Ketol Isomerizing), EC 3.5.99.6
   H2O + D-Glucosamine phosphate <=> NH3 + 6-O-phosphonato-beta-D-fructofuranose  (cytosol)
   Genes: vni:VIBNI_A2581

13. N-Acetyl-D-glucosamine 6-phosphate 2-epimerase, EC 5.1.3.9
   N-Acetyl-D-glucosamine 6-phosphate <=> N-Acetylmannosamine 6-phosphate  (cytosol)
   Genes: ppr:PBPRA2285

14. ATP:N-acyl-D-mannosamine 6-phosphotransferase, EC 2.7.1.60
   N-Acetyl-D-mannosamine + ATP <=> ADP + H+ + N-Acetylmannosamine 6-phosphate  (cytosol)
   Genes: ppr:PBPRA2284

15. Atp:N-Acetyl-D-Glucosamine 6-Phosphotransferase, EC 2.7.1.59
   ATP + N-Acetyl-beta-D-glucosamine <=> ADP + H+ + N-Acetyl-D-glucosamine 6-phosphate  (cytosol)
   Genes: ppr:PBPRA1747

16. Protein-N(pai)-phosphohistidine:sugar N(pai)-phosphotransferase, EC 2.7.1.69
   N-Acetylmuramate + Protein N-pros-phosphohistidine <=> Protein histidine + 2-acetamido-3-O-[(1R)-1-carboxylatoethyl]-2-deoxy-6-O-phosphonato-beta-D-glucopyranose  (cytosol)
   Genes: vow:A9237_26175 or vas:GT360_04025

17. CDP-4-dehydro-3,6-dideoxy-D-glucose:NAD+ 3-oxydoreductase, EC 1.17.1.1
   CDP-4-dehydro-3,6-dideoxy-D-glucose + H2O + NAD <=> CDP-4-dehydro-6-deoxy-D-glucose + NADH + H+  (cytosol)
   Genes: caba:SBC2_81640 or cof:FOZ74_15985

18. CDP-4-dehydro-3,6-dideoxy-D-glucose:NADP+ 3-oxydoreductase, EC 1.17.1.1
   H2O + NADP + CDP-4-dehydro-3,6-dideoxy-D-glucose <=> NADPH + H+ + CDP-4-dehydro-6-deoxy-D-glucose  (cytosol)
   Genes: caba:SBC2_81640 or cof:FOZ74_15985

19. N-Acetylneuraminate pyruvate-lyase (N-acetyl-D-mannosamine-forming), EC 4.1.3.3
   5-acetamido-3,5-dideoxy-D-glycero-beta-D-galacto-non-2-ulopyranosonate <=> Pyruvate + N-Acetyl-D-mannosamine  (cytosol)
   Genes: pds:CAY62_04465

20. N-Acetyl-D-Mannosamine N-Acetylmannosaminohydrolase, EC 3.2.1.-, 5.1.3.14
   UDP + N-Acetyl-D-mannosamine <=> UDP-N-acetyl-D-mannosamine + H2O  (cytosol)

Subsystem: Amino sugar and nucleotide sugar metabolism